Organism: Candidatus Roseilinea, genome GCA_025998955.1 (Chloroflexota); 7 of 10 orthologous groups of one pathway present.

- AcoB, Pyruvate/2-oxoglutarate/acetoin dehydrogenase complex, dehydrogenase (E1) component, beta subunit (COG0022; EC 1.2.4.1): KatS3mg053_0366 (BCX02428.1, 327 aa), KatS3mg053_1009 (BCX03071.1, 338 aa), KatS3mg053_1624 (BCX03686.1, 327 aa), KatS3mg053_2092 (BCX04154.1, 819 aa), KatS3mg053_2160 (BCX04222.1, 714 aa), KatS3mg053_2430 (BCX04492.1, 327 aa), KatS3mg053_3899 (BCX05961.1, 356 aa), KatS3mg053_3941 (BCX06003.1, 327 aa)
- AceF, Pyruvate/2-oxoglutarate dehydrogenase complex, dihydrolipoamide acyltransferase (E2) component (COG0508; EC 2.3.1.12): KatS3mg053_0364 (BCX02426.1, 439 aa), KatS3mg053_1010 (BCX03072.1, 81 aa), KatS3mg053_1623 (BCX03685.1, 439 aa), KatS3mg053_2091 (BCX04153.1, 420 aa), KatS3mg053_2098 (BCX04160.1, 455 aa), KatS3mg053_2159 (BCX04221.1, 460 aa), KatS3mg053_3900 (BCX05962.1, 386 aa)
- PorA, Pyruvate:ferredoxin oxidoreductase or related 2-oxoacid:ferredoxin oxidoreductase, alpha subunit (COG0674; EC 1.2.7.1): KatS3mg053_0942 (BCX03004.1, 1207 aa), KatS3mg053_1360 (BCX03422.1, 624 aa)
- PorB, Pyruvate:ferredoxin oxidoreductase or related 2-oxoacid:ferredoxin oxidoreductase, beta subunit (COG1013; EC 1.2.7.1): KatS3mg053_0942 (BCX03004.1, 1207 aa), KatS3mg053_1361 (BCX03423.1, 370 aa)
- PorG, Pyruvate:ferredoxin oxidoreductase or related 2-oxoacid:ferredoxin oxidoreductase, gamma subunit (COG1014; EC 1.2.7.1): KatS3mg053_0942 (BCX03004.1, 1207 aa), KatS3mg053_1360 (BCX03422.1, 624 aa)
- AcoA, TPP-dependent pyruvate or acetoin dehydrogenase subunit alpha (COG1071; EC 1.2.4.1): KatS3mg053_0367 (BCX02429.1, 348 aa), KatS3mg053_1008 (BCX03070.1, 322 aa), KatS3mg053_1625 (BCX03687.1, 346 aa), KatS3mg053_2092 (BCX04154.1, 819 aa), KatS3mg053_2160 (BCX04222.1, 714 aa), KatS3mg053_2431 (BCX04493.1, 309 aa), KatS3mg053_2930 (BCX04992.1, 336 aa), KatS3mg053_3898 (BCX05960.1, 324 aa)
- AceE, Pyruvate dehydrogenase complex, dehydrogenase (E1) component (COG2609; EC 1.2.4.1): KatS3mg053_0336 (BCX02398.1, 807 aa)
Not found in this genome: PorD (COG1144), PflD (COG1882), PDC1 (COG3961)

Pathway or system: Pyruvate oxidation.
